RNA Polymerase III Transcription Initiation

Organism: Rattus norvegicus
Source: Reactome R-RNO-76046

Inferred computationally, by protein orthology, from the curated human pathway; names of forms and residue numbers follow that pathway's proteins.

References, PMID: 6947245, 7357599, 2752422, 7312050, 2308839, 7357604

Part of: RNA Polymerase III Transcription
Child pathways:
- RNA Polymerase III Transcription Initiation From Type 3 Promoter
- RNA Polymerase III Transcription Initiation From Type 2 Promoter
- RNA Polymerase III Transcription Initiation From Type 1 Promoter

Members (sub-pathways included) (31): B2RZB0, B4F7D3, Bdp1, Brf1, Brf2, Crcp, Gtf3a, Gtf3c1, Gtf3c2, Gtf3c3, Gtf3c4, Gtf3c5, Gtf3c6, M0RBH0, Polr2e, Polr2f, Polr2h, Polr3a, Polr3b, Polr3c, Polr3d, Polr3e, Polr3f, Polr3g, Pou2f1, Q5RJK9, Snapc1, Snapc2, Snapc3, Snapc4, Tbp